MapMan bin: Cytoskeleton organisation > microtubular network > microtubule Tubulin heterodimer formation > gamma-Tubulin Ring Complex (gamma-TuRC) > regulatory component GCP-WD/NEDD1
Species: Salvia bowleyana
Database: MapMan bin assignment (PLAZA 5.0)
Identifier: 20.1.2.1.7
Parent bin: Cytoskeleton organisation > microtubular network > microtubule Tubulin heterodimer formation > gamma-Tubulin Ring Complex (gamma-TuRC)

Genes assigned to this bin (2):
- SalBow6G0807
- SalBow6G1429
